LPS core biosynthesis in Paraburkholderia monticola

Class: Bacterial outer membrane biogenesis. Proteins placed by automatic annotation (unreviewed entries).

Member: lipid IVA 3-deoxy-D-manno-octulosonic acid transferase (EC 2.4.99.12). Genes: CI15_10105 (A0A149PWJ5)
  lipid IVA (E. coli) + CMP-3-deoxy-beta-D-manno-octulosonate = alpha-Kdo-(2->6)-lipid IVA (E. coli) + CMP + H(+) [RHEA:28066]
